Organism: Qiania dongpingensis NSJ-38, genome GCF_014337195.1 (Clostridia); 4 of 7 orthologous groups of one pathway present.

- PncA, Ureidoacrylate amidohydrolase (COG1335; EC 3.5.1.110): H9Q78_RS03900 (WP_249303698.1, 175 aa)
- RidA, Enamine deaminase RidA (COG0251; EC 3.5.99.10): H9Q78_RS04285 (WP_147596961.1, 124 aa)
- NfnB, Malonic semialdehyde reductase (COG0778; EC 1.1.1.298): H9Q78_RS02060 (WP_249303333.1, 263 aa), H9Q78_RS05205 (WP_249304038.1, 257 aa), H9Q78_RS09160 (WP_249301162.1, 285 aa), H9Q78_RS11805 (WP_249301923.1, 199 aa), H9Q78_RS12835 (WP_249302191.1, 170 aa), H9Q78_RS13165 (WP_249302298.1, 172 aa), H9Q78_RS13660 (WP_249302479.1, 254 aa)
- RutF, NADH-flavin reductase (COG1853; EC 1.5.1.42): H9Q78_RS02150 (WP_249303357.1, 165 aa), H9Q78_RS09255 (WP_249301200.1, 203 aa), H9Q78_RS11210 (WP_249301765.1, 201 aa)
Not found in this genome: SsuD (COG2141), YdfG (COG4221), UraA (COG2233)

Pathway or system: Pyrimidine degradation.
